EMBL GEMs Hathewaya proteolytica DSM 3090: Vitamins and Cofactor Biosynthesis
Organism: Hathewaya proteolytica DSM 3090
4 reactions and 2 genes.
The model file names no subsystems; reactions are grouped by the subsystem or pathway that their identifiers have in BiGG, VMH, KEGG or MetaCyc, so a group may be only a fragment of its pathway.

1. Hydroxymethylpyrimidine kinase (CTP)
   4-Amino-5-hydroxymethyl-2-methylpyrimidine + CTP -> 4-Amino-2-methyl-5-phosphomethylpyrimidine + CDP + H+  (cytosol)
   Genes: WP_072901436.1

2. Hydroxymethylpyrimidine kinase (UTP)
   4-Amino-5-hydroxymethyl-2-methylpyrimidine + UTP -> 4-Amino-2-methyl-5-phosphomethylpyrimidine + H+ + UDP  (cytosol)
   Genes: WP_072901436.1

3. Hydroxymethylpyrimidine kinase (GTP)
   4-Amino-5-hydroxymethyl-2-methylpyrimidine + GTP -> 4-Amino-2-methyl-5-phosphomethylpyrimidine + GDP + H+  (cytosol)
   Genes: WP_072901436.1

4. 2C-methyl-D-erythritol 2,4 cyclodiphosphate dehydratase
   2-C-methyl-D-erythritol 2,4-cyclodiphosphate + H+ + Ferredoxin (reduced form 4:2) -> 1-hydroxy-2-methyl-2-(E)-butenyl 4-diphosphate + H2O + Ferredoxin (oxidized form 4:2)  (cytosol)
   Genes: WP_072901520.1